A KEGG organism pathway
Organism: Carassius gibelio (silver crucian carp) (Eukaryotes > Animals > Fishes > Cypriniformes)
Derived from the reference map by orthology, which does not show that the pathway is active here.

## Genes
* 127957796: cyclin-dependent kinase 7 [K02202; EC 2.7.11.22, 2.7.11.23]
* 127998537: cyclin-dependent kinase 7-like [K02202; EC 2.7.11.22, 2.7.11.23]
* pole (127957707): DNA polymerase epsilon catalytic subunit A [K02324; EC 2.7.7.7]
* pole2 (127933187): DNA polymerase epsilon subunit 2 [K02325; EC 2.7.7.7]
* 127976097: DNA polymerase epsilon subunit 2-like [K02325; EC 2.7.7.7]
* pole3 (127958086): DNA polymerase epsilon subunit 3 [K02326; EC 2.7.7.7]
* 128006707: DNA polymerase epsilon subunit 3-like [K02326; EC 2.7.7.7]
* 127948092: DNA polymerase delta catalytic subunit-like [K02327; EC 2.7.7.7]
* 127952882: DNA polymerase delta catalytic subunit-like isoform X1 [K02327; EC 2.7.7.7]
* pold2 (127963446): DNA polymerase delta subunit 2 [K02328]
* 127968746: DNA-directed RNA polymerase II subunit RPB1 [K03006; EC 2.7.7.6]
* 128025230: DNA-directed RNA polymerase II subunit RPB1-like [K03006; EC 2.7.7.6]
* 127962146: DNA-directed RNA polymerases I, II, and III subunit RPABC5 [K03007]
* polr2l (128016355): DNA-directed RNA polymerases I, II, and III subunit RPABC5 [K03007]
* 127957275: DNA-directed RNA polymerase II subunit RPB11-a isoform X1 [K03008]
* 127995840: DNA-directed RNA polymerase II subunit RPB11-a [K03008]
* polr2k (127935679): DNA-directed RNA polymerases I, II, and III subunit RPABC4 [K03009]
* 127979165: DNA-directed RNA polymerases I, II, and III subunit RPABC4 [K03009]
* 127971982: DNA-directed RNA polymerase II subunit RPB2-like [K03010; EC 2.7.7.6]
* 128027615: DNA-directed RNA polymerase II subunit RPB2 [K03010; EC 2.7.7.6]
* polr2c (128014729): DNA-directed RNA polymerase II subunit RPB3 [K03011]
* polr2d (127950809): DNA-directed RNA polymerase II subunit RPB4 [K03012]
* 128024443: DNA-directed RNA polymerase II subunit RPB4-like isoform X1 [K03012]
* 127938332: DNA-directed RNA polymerases I, II, and III subunit RPABC1-like isoform X1 [K03013]
* polr2eb (127943424): DNA-directed RNA polymerases I, II, and III subunit RPABC1 [K03013]
* 127987015: DNA-directed RNA polymerases I, II, and III subunit RPABC1 isoform X1 [K03013]
* 127942714: DNA-directed RNA polymerases I, II, and III subunit RPABC2-like [K03014]
* 127952619: DNA-directed RNA polymerases I, II, and III subunit RPABC2 [K03014]
* polr2g (127970920): DNA-directed RNA polymerase II subunit RPB7 [K03015]
* 128026966: DNA-directed RNA polymerase II subunit RPB7 [K03015]
* polr2h (127987001): DNA-directed RNA polymerases I, II, and III subunit RPABC3 [K03016]
* 127934494: DNA-directed RNA polymerase II subunit RPB9 [K03017]
* polr2i (127977867): DNA-directed RNA polymerase II subunit RPB9 [K03017]
* 127947461: general transcription factor IIH subunit 1-like [K03141]
* gtf2h1 (128014229): general transcription factor IIH subunit 1 isoform X1 [K03141]
* gtf2h2 (127958043): general transcription factor IIH subunit 2 [K03142]
* gtf2h3 (127957227): general transcription factor IIH subunit 3 [K03143]
* 127935641: general transcription factor IIH subunit 4-like [K03144]
* 127979005: general transcription factor IIH subunit 4-like [K03144]
* 127941603: DNA polymerase delta subunit 3-like isoform X1 [K03504]
* 127985933: DNA polymerase delta subunit 3-like [K03504]
* pold4 (127949206): DNA polymerase delta subunit 4 [K03505]
* 128017220: DNA polymerase delta subunit 4-like isoform X1 [K03505]
* pole4 (127968476): DNA polymerase epsilon subunit 4 [K03506; EC 2.7.7.7]
* 128022551: DNA polymerase epsilon subunit 4-like [K03506; EC 2.7.7.7]
* 127945830: RING-box protein 1 [K03868; EC 2.3.2.32]
* 127953577: RING-box protein 1-like [K03868; EC 2.3.2.32]
* 127966820: proliferating cell nuclear antigen-like [K04802]
* 128020938: proliferating cell nuclear antigen [K04802]
* 127957783: cyclin-H-like [K06634]
* 127999398: cyclin-H-like [K06634]
* rpa1 (127972694): replication protein A 70 kDa DNA-binding subunit [K07466]
* 128029183: replication protein A 70 kDa DNA-binding subunit [K07466]
* ddb2 (127977554): DNA damage-binding protein 2 isoform X1 [K10140]
* ercc8 (128018828): DNA excision repair protein ERCC-8 [K10570]
* cul4a (127952709): cullin-4A [K10609]
* 127971630: cullin-4B-like [K10609]
* 128027200: cullin-4B-like [K10609]
* ddb1 (127934571): DNA damage-binding protein 1 [K10610]
* 127977319: DNA damage-binding protein 1-like [K10610]
* rpa2 (127974906): replication protein A 32 kDa subunit isoform X1 [K10739]
* 127934873: replication protein A 14 kDa subunit-like [K10740]
* rpa3 (127978646): replication protein A 14 kDa subunit [K10740]
* 127934752: DNA ligase 1-like [K10747; EC 6.5.1.1, 6.5.1.6, 6.5.1.7]
* lig1 (127951483): DNA ligase 1 [K10747; EC 6.5.1.1, 6.5.1.6, 6.5.1.7]
* 127949187: replication factor C subunit 1-like isoform X1 [K10754]
* 127956984: LOW QUALITY PROTEIN: replication factor C subunit 1-like [K10754]
* 127942333: replication factor C subunit 2-like [K10755]
* rfc4 (127967760): replication factor C subunit 4 [K10755]
* 127986603: replication factor C subunit 2-like [K10755]
* 127958425: replication factor C subunit 5-like isoform X1 [K10756]
* rfc3 (127966468): replication factor C subunit 3 [K10756]
* 128014022: replication factor C subunit 5-like [K10756]
* 128021062: replication factor C subunit 3 [K10756]
* xpc (127964226): DNA repair protein complementing XP-C cells [K10838]
* 127942077: UV excision repair protein RAD23 homolog B-like [K10839]
* 127942802: UV excision repair protein RAD23 homolog B-like [K10839]
* rad23aa (127949040): RAD23 homolog A, nucleotide excision repair protein a [K10839]
* 127986305: UV excision repair protein RAD23 homolog B-like [K10839]
* 127987295: UV excision repair protein RAD23 homolog B-like [K10839]
* 128020703: UV excision repair protein RAD23 homolog A-like [K10839]
* 127971949: uncharacterized protein LOC127971949 isoform X1 [K10840]
* 128026940: uncharacterized protein LOC128026940 [K10840]
* ercc6 (128026126): DNA excision repair protein ERCC-6 [K10841]
* 127970218: CDK-activating kinase assembly factor MAT1-like isoform X1 [K10842]
* 128026109: CDK-activating kinase assembly factor MAT1-like [K10842]
* ercc3 (127960162): general transcription and DNA repair factor IIH helicase subunit XPB [K10843; EC 5.6.2.4]
* 128016161: general transcription and DNA repair factor IIH helicase subunit XPB-like isoform X1 [K10843; EC 5.6.2.4]
* ercc2 (127972910): general transcription and DNA repair factor IIH helicase subunit XPD [K10844; EC 5.6.2.3]
* 128029218: general transcription and DNA repair factor IIH helicase subunit XPD-like [K10844; EC 5.6.2.3]
* 127938128: general transcription factor IIH subunit 5 [K10845]
* 127938383: general transcription factor IIH subunit 5 [K10845]
* gtf2h5 (127983790): general transcription factor IIH subunit 5 [K10845]
* ercc5 (127973159): DNA excision repair protein ERCC-5 [K10846]
* xpa (127976781): DNA repair protein complementing XP-A cells [K10847]
* ercc4 (127968907): DNA repair endonuclease XPF [K10848; EC 3.1.-.-]
* ercc1 (128019929): DNA excision repair protein ERCC-1 [K10849]
* uvssa (128026912): UV-stimulated scaffold protein A [K23720]

Name of this pathway: Nucleotide excision repair - Carassius gibelio (silver crucian carp)
KEGG pathway cgib03420
Class: Genetic Information Processing > Replication and repair
